Pathway: Fatty acid degradation - Roseobacter denitrificans
KEGG pathway rde00071
Organism: Roseobacter denitrificans (Prokaryotes > Bacteria > Alphaproteobacteria > Roseobacter)
Genes are placed on KEGG's reference pathway by orthology. The organism may not use every step.
Class: Metabolism > Lipid metabolism

beta-Oxidation (module M00087, partly present)
1. Palmitoyl-CoA => trans-Hexadec-2-enoyl-CoA. Palmitoyl-CoA + FAD <=> trans-Hexadec-2-enoyl-CoA + FADH2 (R01279, EC 1.3.8.7, 1.3.8.8). Catalysed by acyl-CoA dehydrogenase: acdA (RD1_0611), RD1_2065; long-chain-acyl-CoA dehydrogenase: fadE (RD1_3970).
2. trans-Hexadec-2-enoyl-CoA <=> (S)-3-Hydroxyhexadecanoyl-CoA. (S)-3-Hydroxyhexadecanoyl-CoA <=> trans-Hexadec-2-enoyl-CoA + H2O (R04738, EC 4.2.1.17). Catalysed by 3-hydroxyacyl-CoA dehydrogenase / enoyl-CoA hydratase / 3-hydroxybutyryl-CoA epimerase: fadJ (RD1_3973).
3. (S)-3-Hydroxyhexadecanoyl-CoA <=> 3-Oxopalmitoyl-CoA. (S)-3-Hydroxyhexadecanoyl-CoA + NAD+ <=> 3-Oxopalmitoyl-CoA + NADH + H+ (R04737, EC 1.1.1.35). Catalysed by 3-hydroxyacyl-CoA dehydrogenase / enoyl-CoA hydratase / 3-hydroxybutyryl-CoA epimerase: fadJ.
4. 3-Oxopalmitoyl-CoA <=> Tetradecanoyl-CoA + Acetyl-CoA. Reaction R03991. No gene is listed for this step.
5. Tetradecanoyl-CoA => trans-Tetradec-2-enoyl-CoA. Tetradecanoyl-CoA + FAD <=> trans-Tetradec-2-enoyl-CoA + FADH2 (R03990, EC 1.3.8.7, 1.3.8.8). Catalysed by acyl-CoA dehydrogenase: acdA, RD1_2065; long-chain-acyl-CoA dehydrogenase: fadE.
6. trans-Tetradec-2-enoyl-CoA <=> (S)-3-Hydroxytetradecanoyl-CoA. (S)-3-Hydroxytetradecanoyl-CoA <=> trans-Tetradec-2-enoyl-CoA + H2O (R04740, EC 4.2.1.17). Catalysed by 3-hydroxyacyl-CoA dehydrogenase / enoyl-CoA hydratase / 3-hydroxybutyryl-CoA epimerase: fadJ.
7. (S)-3-Hydroxytetradecanoyl-CoA <=> 3-Oxotetradecanoyl-CoA. (S)-3-Hydroxytetradecanoyl-CoA + NAD+ <=> 3-Oxotetradecanoyl-CoA + NADH (R04739, EC 1.1.1.35). Catalysed by 3-hydroxyacyl-CoA dehydrogenase / enoyl-CoA hydratase / 3-hydroxybutyryl-CoA epimerase: fadJ.
8. 3-Oxotetradecanoyl-CoA <=> Lauroyl-CoA + Acetyl-CoA. Reaction R03858. No gene is listed for this step.
9. Lauroyl-CoA => 2-trans-Dodecenoyl-CoA. Lauroyl-CoA + FAD <=> 2-trans-Dodecenoyl-CoA + FADH2 (R03857, EC 1.3.8.7, 1.3.8.8). Catalysed by acyl-CoA dehydrogenase: acdA, RD1_2065; long-chain-acyl-CoA dehydrogenase: fadE.
10. 2-trans-Dodecenoyl-CoA <=> (S)-3-Hydroxydodecanoyl-CoA. (S)-3-Hydroxydodecanoyl-CoA <=> 2-trans-Dodecenoyl-CoA + H2O (R04170, EC 4.2.1.17). Catalysed by 3-hydroxyacyl-CoA dehydrogenase / enoyl-CoA hydratase / 3-hydroxybutyryl-CoA epimerase: fadJ.
11. (S)-3-Hydroxydodecanoyl-CoA <=> 3-Oxododecanoyl-CoA. (S)-3-Hydroxydodecanoyl-CoA + NAD+ <=> 3-Oxododecanoyl-CoA + NADH + H+ (R04741, EC 1.1.1.35). Catalysed by 3-hydroxyacyl-CoA dehydrogenase / enoyl-CoA hydratase / 3-hydroxybutyryl-CoA epimerase: fadJ.
12. 3-Oxododecanoyl-CoA <=> Decanoyl-CoA + Acetyl-CoA. Reaction R04742. No gene is listed for this step.
13. Decanoyl-CoA => trans-Dec-2-enoyl-CoA. Decanoyl-CoA + FAD <=> trans-Dec-2-enoyl-CoA + FADH2 (R04754, EC 1.3.8.7, 1.3.8.8). Catalysed by acyl-CoA dehydrogenase: acdA, RD1_2065; long-chain-acyl-CoA dehydrogenase: fadE.
14. trans-Dec-2-enoyl-CoA <=> (S)-Hydroxydecanoyl-CoA. (S)-Hydroxydecanoyl-CoA <=> trans-Dec-2-enoyl-CoA + H2O (R04744, EC 4.2.1.17). Catalysed by 3-hydroxyacyl-CoA dehydrogenase / enoyl-CoA hydratase / 3-hydroxybutyryl-CoA epimerase: fadJ.
15. (S)-Hydroxydecanoyl-CoA <=> 3-Oxodecanoyl-CoA. Reaction R04743. No gene is listed for this step.
16. 3-Oxodecanoyl-CoA <=> Octanoyl-CoA + Acetyl-CoA. Reaction R03778. No gene is listed for this step.
17. Octanoyl-CoA => trans-Oct-2-enoyl-CoA. Octanoyl-CoA + FAD <=> trans-Oct-2-enoyl-CoA + FADH2 (R03777, EC 1.3.8.7, 1.3.8.8). Catalysed by acyl-CoA dehydrogenase: acdA, RD1_2065; long-chain-acyl-CoA dehydrogenase: fadE.
18. trans-Oct-2-enoyl-CoA <=> (S)-3-Hydroxyoctanoyl-CoA. (S)-3-Hydroxyoctanoyl-CoA <=> trans-Oct-2-enoyl-CoA + H2O (R04746, EC 4.2.1.17). Catalysed by 3-hydroxyacyl-CoA dehydrogenase / enoyl-CoA hydratase / 3-hydroxybutyryl-CoA epimerase: fadJ.
19. (S)-3-Hydroxyoctanoyl-CoA <=> 3-Oxooctanoyl-CoA. (S)-3-Hydroxyoctanoyl-CoA + NAD+ <=> 3-Oxooctanoyl-CoA + NADH + H+ (R04745, EC 1.1.1.35). Catalysed by 3-hydroxyacyl-CoA dehydrogenase / enoyl-CoA hydratase / 3-hydroxybutyryl-CoA epimerase: fadJ.
20. 3-Oxooctanoyl-CoA <=> Hexanoyl-CoA + Acetyl-CoA. Reaction R04747. No gene is listed for this step.
21. Hexanoyl-CoA => trans-Hex-2-enoyl-CoA. Hexanoyl-CoA + FAD <=> trans-Hex-2-enoyl-CoA + FADH2 (R04751, EC 1.3.8.7, 1.3.8.8). Catalysed by acyl-CoA dehydrogenase: acdA, RD1_2065; long-chain-acyl-CoA dehydrogenase: fadE.
22. trans-Hex-2-enoyl-CoA <=> (S)-Hydroxyhexanoyl-CoA. (S)-Hydroxyhexanoyl-CoA <=> trans-Hex-2-enoyl-CoA + H2O (R04749, EC 4.2.1.17). Catalysed by 3-hydroxyacyl-CoA dehydrogenase / enoyl-CoA hydratase / 3-hydroxybutyryl-CoA epimerase: fadJ.
23. (S)-Hydroxyhexanoyl-CoA <=> 3-Oxohexanoyl-CoA. (S)-Hydroxyhexanoyl-CoA + NAD+ <=> 3-Oxohexanoyl-CoA + NADH + H+ (R04748, EC 1.1.1.35). Catalysed by 3-hydroxyacyl-CoA dehydrogenase / enoyl-CoA hydratase / 3-hydroxybutyryl-CoA epimerase: fadJ.
24. 3-Oxohexanoyl-CoA <=> Butanoyl-CoA + Acetyl-CoA. Acetyl-CoA + Butanoyl-CoA <=> CoA + 3-Oxohexanoyl-CoA (R01177, EC 2.3.1.9). Catalysed by acetyl-CoA C-acetyltransferase: bktB (RD1_0201), phbA (RD1_3394), RD1_0025, fadA (RD1_3972).
25. Butanoyl-CoA => Crotonoyl-CoA. Butanoyl-CoA + FAD <=> FADH2 + Crotonoyl-CoA (R01175, EC 1.3.8.7). Catalysed by acyl-CoA dehydrogenase: acdA, RD1_2065.
26. Crotonoyl-CoA <=> (S)-3-Hydroxybutanoyl-CoA. (S)-3-Hydroxybutanoyl-CoA <=> Crotonoyl-CoA + H2O (R03026, EC 4.2.1.17). Catalysed by 3-hydroxyacyl-CoA dehydrogenase / enoyl-CoA hydratase / 3-hydroxybutyryl-CoA epimerase: fadJ.
27. (S)-3-Hydroxybutanoyl-CoA <=> Acetoacetyl-CoA. (S)-3-Hydroxybutanoyl-CoA + NAD+ <=> Acetoacetyl-CoA + NADH + H+ (R01975, EC 1.1.1.35). Catalysed by 3-hydroxyacyl-CoA dehydrogenase / enoyl-CoA hydratase / 3-hydroxybutyryl-CoA epimerase: fadJ.
28. Acetoacetyl-CoA <=> Acetyl-CoA. 2 Acetyl-CoA <=> CoA + Acetoacetyl-CoA (R00238, EC 2.3.1.9). Catalysed by acetyl-CoA C-acetyltransferase: bktB, phbA, RD1_0025, fadA.

Further reactions
- Hexadecanoic acid <=> Palmitoyl-CoA. ATP + Hexadecanoic acid + CoA <=> AMP + Palmitoyl-CoA + Diphosphate (R01280, EC 6.2.1.3). Catalysed by long-chain-fatty-acid---CoA ligase: fadD (RD1_0546), RD1_0702, RD1_2849.
- (S)-3-Hydroxybutanoyl-CoA <=> (R)-3-Hydroxybutanoyl-CoA (R03276, EC 5.1.2.3). Catalysed by 3-hydroxyacyl-CoA dehydrogenase / enoyl-CoA hydratase / 3-hydroxybutyryl-CoA epimerase: fadJ.
- Glutaryl-CoA => Crotonoyl-CoA. Glutaryl-CoA + FAD <=> FADH2 + Crotonoyl-CoA + CO2 (R02487, EC 1.3.8.6). Catalysed by glutaryl-CoA dehydrogenase: gcdH (RD1_3956).
- Primary alcohol <=> Aldehyde. Primary alcohol + NAD+ <=> Aldehyde + NADH + H+ (R00623, EC 1.1.1.1). Catalysed by S-(hydroxymethyl)glutathione dehydrogenase / alcohol dehydrogenase: flhA (RD1_0887), flhA (RD1_3806).
- Aldehyde <=> Fatty acid. Aldehyde + NAD+ + H2O <=> Fatty acid + NADH + H+ (R00631, EC 1.2.1.3). Catalysed by aldehyde dehydrogenase (NAD+): ald (RD1_0633), ald (RD1_0660).
- Oxidized rubredoxin => Reduced rubredoxin. 2 Reduced rubredoxin + NAD+ + H+ <=> 2 Oxidized rubredoxin + NADH (R02000, EC 1.18.1.3). Catalysed by 3-phenylpropionate/trans-cinnamate dioxygenase ferredoxin reductase component: RD1_0947.

Modules complete in this genome
- beta-Oxidation, acyl-CoA synthesis (M00086)
